Quorum sensing - Marichromatium purpuratum
KEGG pathway mpur02024
Organism: Marichromatium purpuratum (Prokaryotes > Bacteria > other Gammaproteobacteria > Marichromatium)
The steps and any description are KEGG's general ones. This genome's genes are matched to them by orthology.
Only part of this genome's gene assignments is listed here.
Class: Cellular Processes > Cellular community - prokaryotes

Genes:
  MARPU_15615: glutamate decarboxylase [K01580; EC 4.1.1.15]
  MARPU_16225: phospho-2-dehydro-3-deoxyheptonate aldolase [K01626; EC 2.5.1.54]
  MARPU_01610: anthranilate synthase subunit I [K01657; EC 4.1.3.27]
  MARPU_01615: anthranilate synthase subunit II [K01658; EC 4.1.3.27]
  MARPU_00820: AMP-dependent synthetase [K01897; EC 6.2.1.3]
  MARPU_03370: long-chain fatty acid--CoA ligase [K01897; EC 6.2.1.3]
  MARPU_10030: AMP-binding protein [K01897; EC 6.2.1.3]
  MARPU_14490: acid--CoA ligase [K01897; EC 6.2.1.3]
  MARPU_03440: ABC transporter ATP-binding protein [K02031]
  secA (MARPU_14190): preprotein translocase subunit SecA [K03070; EC 7.4.2.8]
  secY (MARPU_03820): preprotein translocase subunit SecY [K03076]
  MARPU_15120: signal recognition particle [K03106; EC 3.6.5.4]
  MARPU_15730: cell division protein FtsY [K03110]
  ribD (MARPU_05025): diaminohydroxyphosphoribosylaminopyrimidine deaminase [K11752; EC 3.5.4.26, 1.1.1.193]
  MARPU_04510: hypothetical protein [K20263; EC 2.7.13.3]
